Protein biosynthesis > mRNA quality control > Exon Junction complex (EJC) > peripheral components > component RNPS1
Saccharum spontaneum, MapMan bin assignment (PLAZA 5.0)

Identifier: 17.3.1.2.1
Parent bin: Protein biosynthesis > mRNA quality control > Exon Junction complex (EJC) > peripheral components

Genes assigned to this bin (4):
- Sspon.03G0026060-2C
- Sspon.03G0026060-2P
- Sspon.03G0026060-1B
- Sspon.03G0026060-1P
